AMP biosynthesis via de novo pathway in Nitrosococcus halophilus Nc 4

Class: Purine metabolism. Proteins placed by automatic annotation (unreviewed entries).

Sub-pathway: AMP from IMP
Step 1 of 2: adenylosuccinate synthase (EC 6.3.4.4). Genes: purA (Nhal_3723, D5C2R8)
  IMP + L-aspartate + GTP = N(6)-(1,2-dicarboxyethyl)-AMP + GDP + phosphate + 2 H(+) [RHEA:15753]
Step 2 of 2: adenylosuccinate lyase (EC 4.3.2.2). Genes: Nhal_2785 (D5BXU1)
  N(6)-(1,2-dicarboxyethyl)-AMP = fumarate + AMP [RHEA:16853]
  (2S)-2-[5-amino-1-(5-phospho-beta-D-ribosyl)imidazole-4-carboxamido]succinate = 5-amino-1-(5-phospho-beta-D-ribosyl)imidazole-4-carboxamide + fumarate [RHEA:23920]
